Glutamine biosynthesis in Sulfurimonas autotrophica DSM 16294

Genome GCF_000147355.1 (Campylobacterota); 6 of 6 orthologous groups present.

- GdhA, Glutamate dehydrogenase (COG0334; EC 1.4.1.2;EC 1.4.1.4): SAUT_RS07745 (WP_013327331.1, 451 aa)
  L-glutamate + NAD(+) + H2O = 2-oxoglutarate + NH4(+) + NADH + H(+); L-glutamate + NADP(+) + H2O = 2-oxoglutarate + NH4(+) + NADPH + H(+)
- GlnA, Glutamine synthetase (COG0174; EC 6.3.1.2): SAUT_RS09520 (WP_013327675.1, 476 aa)
  L-glutamate + NH4(+) + ATP = L-glutamine + ADP + phosphate + H(+)
- GltB1, Glutamate synthase domain 1 (COG0067; EC 1.4.1.13): SAUT_RS05350 (WP_013326854.1, 1479 aa)
  2 L-glutamate + NADP(+) = L-glutamine + 2-oxoglutarate + NADPH + H(+)
- GltB2, Glutamate synthase domain 2 (COG0069; EC 1.4.1.13): SAUT_RS05350 (WP_013326854.1, 1479 aa), SAUT_RS05595 (WP_013326902.1, 575 aa), SAUT_RS10480 (WP_013327864.1, 583 aa)
  2 L-glutamate + NADP(+) = L-glutamine + 2-oxoglutarate + NADPH + H(+)
- GltB3, Glutamate synthase domain 3 (COG0070; EC 1.4.1.13): SAUT_RS05350 (WP_013326854.1, 1479 aa)
  2 L-glutamate + NADP(+) = L-glutamine + 2-oxoglutarate + NADPH + H(+)
- GltD, NADPH-dependent glutamate synthase small chain (COG0493; EC 1.4.1.13): SAUT_RS05355 (WP_013326855.1, 460 aa), SAUT_RS09285 (WP_013327627.1, 678 aa)
  2 L-glutamate + NADP(+) = L-glutamine + 2-oxoglutarate + NADPH + H(+)
